Organism: Dysgonomonas mossii DSM 22836. Proteins placed by automatic annotation (unreviewed entries).

Sub-pathway: XMP from xanthine
Step 1 of 1: xanthine phosphoribosyltransferase (EC 2.4.2.22). Genes: xpt (HMPREF9456_00174, F8WWG6)
  XMP + diphosphate = xanthine + 5-phospho-alpha-D-ribose 1-diphosphate [RHEA:10800]

Pathway: XMP biosynthesis via salvage pathway (purine metabolism) in Dysgonomonas mossii DSM 22836.
